N-acetylmuramate degradation in Gilliamella bombicola

Class: Amino-sugar metabolism. Proteins placed by automatic annotation (unreviewed entries).

Member: N-acetylmuramic acid 6-phosphate etherase (EC 4.2.1.126). Genes: murQ (GA0061081_10722, A0A1C4C4C6)
  N-acetyl-D-muramate 6-phosphate + H2O = N-acetyl-D-glucosamine 6-phosphate + (R)-lactate [RHEA:26410]
